Organism: Saccharopolyspora shandongensis. Proteins placed by automatic annotation (unreviewed entries).

Sub-pathway: FMN from riboflavin (ATP route)
Step 1 of 1: riboflavin kinase (EC 2.7.1.26); FAD synthase (EC 2.7.7.2). Genes: SAMN05216215_1003329 (A0A1H2U6P3)
  riboflavin + ATP = FMN + ADP + H(+) [RHEA:14357]
  FMN + ATP + H(+) = FAD + diphosphate [RHEA:17237]

Pathway: FMN biosynthesis (cofactor biosynthesis) in Saccharopolyspora shandongensis.
